KDO(2)-lipid A biosynthesis in Erwinia billingiae Eb661

Class: Glycolipid biosynthesis. Proteins placed by automatic annotation (unreviewed entries).

Sub-pathway: KDO(2)-lipid A from CMP-3-deoxy-D-manno-octulosonate and lipid IV(A)
Step 3 of 4: Kdo2-lipid IVA acyltransferase (EC 2.3.1.241). Genes: htrB (EbC_16160, D8MQP0)
  an alpha-Kdo-(2->4)-alpha-Kdo-(2->6)-lipid IVA + a fatty acyl-[ACP] = an alpha-Kdo-(2->4)-alpha-Kdo-(2->6)-(acyl)-lipid IVA + holo-[ACP] [RHEA:69396]
Step 4 of 4: acyl-Kdo2-lipid IVA acyltransferase (EC 2.3.1.243). Genes: msbB (EbC_25030, D8MT77)
  an alpha-Kdo-(2->4)-alpha-Kdo-(2->6)-(acyl)-lipid IVA + a fatty acyl-[ACP] = an alpha-Kdo-(2->4)-alpha-Kdo-(2->6)-lipid A + holo-[ACP] [RHEA:69400]

Not placed at a step:
Other members. Genes: acpP (EbC_16560, D8MQT0)
